# DNA damage response

Organism: Malus domestica
Source: MapMan bin assignment (PLAZA 5.0)

DNA damage response > DNA damage sensing and signalling (14):
- MD04G1201200
- MD05G1126600
- MD06G1024600
- MD06G1173700
- MD08G1159100
- MD09G1023600
- MD10G1129600
- MD10G1129700
- MD11G1183600
- MD13G1046600
- MD15G1242700
- MD16G1048300
- MD17G1023100
- MD17G1214300

DNA damage response > DNA-protein crosslink (DPC) repair (3):
- MD09G1157700
- MD10G1314700
- MD11G1201700

DNA damage response > DNA repair polymerase activities (10):
MD12G1217900 MD10G1227200 MD08G1120000 MD10G1203100 MD05G1100500 MD16G1086700 MD10G1098400 MD16G1086600 MD17G1180100 MD05G1220700

DNA damage response > homologous recombination repair (HR) (42):
MD10G1269500, MD08G1012700, MD05G1060000, MD11G1147300, MD07G1252300, MD01G1008700, MD11G1180700, MD03G1016900, MD05G1192200, MD03G1235300, MD02G1315100, MD15G1370600, MD10G1285800, MD11G1255800, MD14G1234100, MD07G1021900, MD13G1175000, MD08G1025000, MD11G1014100, MD11G1120900, MD16G1006200, MD05G1306600, MD11G1017500, MD09G1221000, MD12G1059300,
MD08G1184100, MD10G1256100, MD11G1115100, MD11G1297500, MD09G1187400, MD08G1073300, MD10G1178800, MD10G1285700, MD17G1204400, MD15G1224500, MD11G1256000, MD11G1235900, MD07G1006900, MD16G1176700, MD03G1218100, MD15G1011700, MD05G1230300

DNA damage response > nonhomologous end-joining (NHEJ) repair (7):
MD00G1054100 MD03G1142500 MD05G1230400 MD07G1121000 MD13G1208000 MD13G1278700 MD16G1247900

DNA damage response > base excision repair (BER) (16):
MD02G1131900, MD03G1100100, MD03G1127000, MD04G1007400, MD04G1184400, MD09G1259100, MD11G1147600, MD11G1263900, MD12G1086000, MD14G1054600, MD14G1165700, MD15G1244800, MD16G1006100, MD17G1197800, MD17G1215000, MD17G1253600

DNA damage response > nucleotide excision repair (NER) (43):
MD00G1109600 MD01G1082100 MD02G1171500 MD02G1261100 MD03G1112800 MD03G1161100 MD03G1266200 MD04G1208500 MD04G1245800 MD05G1194600 MD05G1276000 MD05G1314300 MD06G1046600 MD06G1064000 MD06G1087900 MD06G1222900 MD07G1059900 MD07G1150500 MD08G1082700 MD08G1084000 MD08G1246300 MD10G1295600 MD11G1075200 MD11G1132000 MD11G1177100
MD11G1177200 MD11G1286800 MD12G1047900 MD12G1048600 MD12G1048800 MD12G1192500 MD12G1217300 MD14G1046300 MD14G1047300 MD14G1232000 MD15G1070100 MD15G1148500 MD15G1166900 MD15G1283300 MD15G1351400 MD15G1441400 MD17G1038000 MD17G1258300

DNA damage response > mismatch repair (MMR) (7):
- MD03G1296000
- MD15G1187500
- MD11G1305800
- MD12G1033300
- MD07G1267600
- MD14G1221900
- MD06G1211200

DNA damage response > interstrand crosslink (ICL) repair (1):
MD16G1283500

DNA damage response > photoreactivation (2):
- MD04G1078900
- MD17G1203600

Identifier: 14
Child terms with annotated genes: DNA damage response > DNA damage sensing and signalling (14); DNA damage response > DNA-protein crosslink (DPC) repair (3); DNA damage response > DNA repair polymerase activities (10); DNA damage response > homologous recombination repair (HR) (42); DNA damage response > nonhomologous end-joining (NHEJ) repair (7); DNA damage response > base excision repair (BER) (16); DNA damage response > nucleotide excision repair (NER) (43); DNA damage response > mismatch repair (MMR) (7); DNA damage response > interstrand crosslink (ICL) repair (1); DNA damage response > photoreactivation (2)
